One subsystem of Gut microbiome atlas model msp_0558, a genome-scale metabolic model of unclassified Blautia (metagenomic species pangenome msp_0558): 5 reactions.
The model file names no subsystems; reactions are grouped by the subsystem or pathway that their identifiers have in BiGG, VMH, KEGG or MetaCyc, so a group may be only a fragment of its pathway.

1. Hydrogen:(acceptor) oxidoreductase, EC 1.12.98.1
   Coenzyme F420 + H2 -> Reduced coenzyme F420  (cytosol)

2. rxn07849, EC 1.2.99.5
   H2O + Formylmethanofuran <-> Formate + Methanofuran  (cytosol)

3. ATP:D-fructose-6-phosphate 1-phosphotransferase, EC 2.7.1.11
   ATP + D-fructose-6-phosphate -> ADP + D-fructose-1,6-bisphosphate  (cytosol)

4. D-Fructose-1,6-bisphosphate 1-phosphohydrolase, EC 3.1.3.11
   H2O + D-fructose-1,6-bisphosphate -> Phosphate + H+ + D-fructose-6-phosphate  (cytosol)

5. D-Fructose-1,6-bisphosphate D-glyceraldehyde-3-phosphate-lyase, EC 4.1.2.13
   D-fructose-1,6-bisphosphate <-> Glycerone-phosphate + Glyceraldehyde3-phosphate  (cytosol)

Subsystem: Methane metabolism